# Glycerophospholipid metabolism - Streptococcus acidominimus
KEGG pathway saco00564
Organism: Streptococcus acidominimus (Prokaryotes > Bacteria > Bacilli > Streptococcus)
Projected from a reference pathway through KEGG orthologs, so not all of it need apply to this organism.
Class: Metabolism > Lipid metabolism

[Reactions]
  Phosphatidate => CDP-diacylglycerol. CTP + Phosphatidate <=> Diphosphate + CDP-diacylglycerol (R01799, EC 2.7.7.41). Catalysed by phosphatidate cytidylyltransferase: cdsA (SAME_02123).
  1,2-Diacyl-sn-glycerol => Phosphatidate. ATP + 1,2-Diacyl-sn-glycerol <=> ADP + Phosphatidate (R02240, EC 2.7.1.107). Catalysed by diacylglycerol kinase (ATP): dagK_3 (SAME_01639).
  sn-Glycero-3-phosphocholine => sn-Glycerol 3-phosphate + Choline. sn-Glycero-3-phosphocholine + H2O <=> Choline + sn-Glycerol 3-phosphate (R01030, EC 3.1.4.46). Catalysed by glycerophosphoryl diester phosphodiesterase: glpQ (SAME_01101).
  sn-Glycerol 3-phosphate <=> Glycerone phosphate. sn-Glycerol 3-phosphate + NAD+ <=> Glycerone phosphate + NADH + H+ (R00842, EC 1.1.1.94). Catalysed by glycerol-3-phosphate dehydrogenase (NAD(P)+): gpsA (SAME_02111).
  1-Acyl-sn-glycerol 3-phosphate => Phosphatidate. Phosphatidate + CoA <=> 1-Acyl-sn-glycerol 3-phosphate + Acyl-CoA (R02241, EC 2.3.1.51). Catalysed by 1-acyl-sn-glycerol-3-phosphate acyltransferase: plsC (SAME_01770).
  sn-Glycerol 3-phosphate <=> Glycerone phosphate. sn-Glycerol 3-phosphate + NADP+ <=> Glycerone phosphate + NADPH + H+ (R00844, EC 1.1.1.94). Catalysed by glycerol-3-phosphate dehydrogenase (NAD(P)+): gpsA.
  sn-Glycerol 3-phosphate <=> Glycerone phosphate. sn-Glycerol 3-phosphate + Oxygen <=> Glycerone phosphate + Hydrogen peroxide (R00846, EC 1.1.3.21). Catalysed by alpha-glycerophosphate oxidase: glpO (SAME_00440).
  sn-Glycerol 3-phosphate => 1-Acyl-sn-glycerol 3-phosphate. Acyl phosphate + sn-Glycerol 3-phosphate <=> 1-Acyl-sn-glycerol 3-phosphate + Orthophosphate (R12241, EC 2.3.1.275). Catalysed by acyl phosphate:glycerol-3-phosphate acyltransferase: plsY (SAME_01320).
  sn-Glycero-3-phosphoethanolamine => Ethanolamine + sn-Glycerol 3-phosphate. sn-Glycero-3-phosphoethanolamine + H2O <=> Ethanolamine + sn-Glycerol 3-phosphate (R01470, EC 3.1.4.46). Catalysed by glycerophosphoryl diester phosphodiesterase: glpQ.
  CDP-diacylglycerol => Phosphatidylglycerophosphate. CDP-diacylglycerol + sn-Glycerol 3-phosphate <=> CMP + Phosphatidylglycerophosphate (R01801, EC 2.7.8.5). Catalysed by CDP-diacylglycerol---glycerol-3-phosphate 3-phosphatidyltransferase: pgsA (SAME_02467).
  Phosphatidylglycerophosphate => Phosphatidylglycerol. Phosphatidylglycerophosphate + H2O <=> Phosphatidylglycerol + Orthophosphate (R02029, EC 3.1.3.27). Catalysed by phosphatidylglycerophosphatase: SAME_01976.
  Phosphatidylglycerol => Cardiolipin. 2 Phosphatidylglycerol <=> Cardiolipin + Glycerol (R07390, EC 2.7.8.-). Catalysed by cardiolipin synthase A/B: cls_1 (SAME_01231), cls_2 (SAME_01232).
